Betaine biosynthesis via choline pathway in Paraplanobispora takensis

Class: Amine and polyamine biosynthesis. Proteins placed by automatic annotation (unreviewed entries).

Sub-pathway: betaine aldehyde from choline (cytochrome c reductase route)
Step 1 of 1: choline dehydrogenase (EC 1.1.99.1). Genes: betA (Pta02_31560, A0A8J3WU58)
  choline + A = betaine aldehyde + AH2 [RHEA:17433]
